A KEGG organism pathway
Organism: Rhodococcus rhodochrous (Prokaryotes > Bacteria > Actinomycetota > Rhodococcus)
Derived from the reference map by orthology, which does not show that the pathway is active here.

## Reaction sequence 1
1. Pyruvate + Thiamin diphosphate => 2-(alpha-Hydroxyethyl)thiamine diphosphate. Pyruvate + Thiamin diphosphate <=> 2-(alpha-Hydroxyethyl)thiamine diphosphate + CO2 (R00014, EC 1.2.4.1). Catalysed by pyruvate dehydrogenase E1 component: aceE (4535765_03060).
2. 2-(alpha-Hydroxyethyl)thiamine diphosphate + Enzyme N6-(lipoyl)lysine <=> [Dihydrolipoyllysine-residue acetyltransferase] S-acetyldihydrolipoyllysine + Thiamin diphosphate (R03270, EC 1.2.4.1). Catalysed by pyruvate dehydrogenase E1 component: aceE.
3. [Dihydrolipoyllysine-residue acetyltransferase] S-acetyldihydrolipoyllysine <=> Acetyl-CoA + Enzyme N6-(dihydrolipoyl)lysine. Acetyl-CoA + Enzyme N6-(dihydrolipoyl)lysine <=> CoA + [Dihydrolipoyllysine-residue acetyltransferase] S-acetyldihydrolipoyllysine (R02569, EC 2.3.1.12). Catalysed by pyruvate dehydrogenase E2 component (dihydrolipoyllysine-residue acetyltransferase): pdhC_2 (4535765_03026).
- Alternative to steps 1-3: Pyruvate => Acetyl-CoA. Pyruvate + CoA + NAD+ <=> Acetyl-CoA + CO2 + NADH + H+ (R00209, EC 1.2.1.104). Catalysed by pyruvate dehydrogenase E1 component: aceE; dihydrolipoyl dehydrogenase: lpd (4535765_03787); pyruvate dehydrogenase E2 component (dihydrolipoyllysine-residue acetyltransferase): pdhC_2. Alternatively: 2 Reduced ferredoxin + Acetyl-CoA + CO2 + 2 H+ <=> 2 Oxidized ferredoxin + Pyruvate + CoA (R01196, EC 1.2.7.11). Catalysed by 2-oxoglutarate/2-oxoacid ferredoxin oxidoreductase subunit alpha: 4535765_04272; 2-oxoglutarate/2-oxoacid ferredoxin oxidoreductase subunit beta: 4535765_04271.
4. Enzyme N6-(dihydrolipoyl)lysine <=> Enzyme N6-(lipoyl)lysine. Enzyme N6-(dihydrolipoyl)lysine + NAD+ <=> Enzyme N6-(lipoyl)lysine + NADH + H+ (R07618, EC 1.8.1.4). Catalysed by dihydrolipoyl dehydrogenase: lpd.

## Reaction sequence 2
1. Acetyl-CoA <=> Acetyl phosphate. Acetyl-CoA + Orthophosphate <=> CoA + Acetyl phosphate (R00230, EC 2.3.1.8). Catalysed by phosphate acetyltransferase: pta (4535765_03875).
2. Acetyl phosphate <=> Acetate. ATP + Acetate <=> ADP + Acetyl phosphate (R00315, EC 2.7.2.1). Catalysed by acetate kinase: askA (4535765_03874).

## Further reactions
- Phosphoenolpyruvate => Oxaloacetate. Orthophosphate + Oxaloacetate <=> H2O + Phosphoenolpyruvate + CO2 (R00345, EC 4.1.1.31). Catalysed by phosphoenolpyruvate carboxylase: ppc (4535765_02212).
- Pyruvate <=> Phosphoenolpyruvate. ATP + Pyruvate + H2O <=> AMP + Phosphoenolpyruvate + Orthophosphate (R00199, EC 2.7.9.2). Catalysed by pyruvate, water dikinase: ppsA_3 (4535765_02842).
- Phosphoenolpyruvate => Pyruvate. ATP + Pyruvate <=> ADP + Phosphoenolpyruvate (R00200, EC 2.7.1.40). Catalysed by pyruvate kinase: pyk3 (4535765_02875).
- Acetyl phosphate => Acetate. Acetyl phosphate + H2O <=> Acetate + Orthophosphate (R00317, EC 3.6.1.7). Catalysed by acylphosphatase: acyP (4535765_01898).
- Acetate <=> Acetyl adenylate. ATP + Acetate <=> Diphosphate + Acetyl adenylate (R00316, EC 6.2.1.1). Catalysed by acetyl-CoA synthetase: acs_1 (4535765_00471), acs_2 (4535765_01944).
- Acetyl adenylate <=> Acetyl-CoA. Acetyl adenylate + CoA <=> AMP + Acetyl-CoA (R00236, EC 6.2.1.1). Catalysed by acetyl-CoA synthetase: acs_1, acs_2.
- Acetyl-CoA => Acetoacetyl-CoA. 2 Acetyl-CoA <=> CoA + Acetoacetyl-CoA (R00238, EC 2.3.1.16, 2.3.1.9). Catalysed by acetyl-CoA C-acetyltransferase: 4535765_00655, pcaF (4535765_00606), thlA_1 (4535765_00618), fadA_3 (4535765_00646), fadA_2 (4535765_00408), 4535765_01102, 4535765_01715, fadA_4 (4535765_01826), thlA_2 (4535765_01620), fadI (4535765_04197), bktB (4535765_04608), catF (4535765_04725), 4535765_04315, 4535765_02282.
- Acetyl-CoA => (S)-Malate. (S)-Malate + CoA <=> Acetyl-CoA + H2O + Glyoxylate (R00472, EC 2.3.3.9). Catalysed by malate synthase: glcB (4535765_02726).
- (S)-Malate <=> Pyruvate. (S)-Malate + NAD+ <=> Pyruvate + CO2 + NADH + H+ (R00214, EC 1.1.1.38). Catalysed by malate dehydrogenase (oxaloacetate-decarboxylating): maeB (4535765_01376).
- Pyruvate => Oxaloacetate. ATP + Pyruvate + HCO3- <=> ADP + Orthophosphate + Oxaloacetate (R00344, EC 6.4.1.1). Catalysed by pyruvate carboxylase: pca (4535765_01886).
- Pyruvate => Acetate. Pyruvate + Ubiquinone + H2O <=> Acetate + Ubiquinol + CO2 (R03145, EC 1.2.5.1). Catalysed by pyruvate dehydrogenase (quinone): ilvB6 (4535765_01382).
- Acetate <=> Acetyl-CoA. Succinyl-CoA + Acetate <=> Acetyl-CoA + Succinate (R10343, EC 2.8.3.18). Catalysed by succinyl-CoA:acetate CoA-transferase: scpC (4535765_01877).
- Acetyl-CoA => Malonyl-CoA. ATP + Acetyl-CoA + HCO3- <=> ADP + Orthophosphate + Malonyl-CoA (R00742, EC 6.4.1.2). Catalysed by acetyl-CoA carboxylase biotin carboxyl carrier protein: 4535765_03319; acetyl-CoA/propionyl-CoA/long-chain acyl-CoA carboxylase, biotin carboxylase, biotin carboxyl carrier protein: accA1_2 (4535765_03381); acetyl-CoA/propionyl-CoA carboxylase carboxyl transferase subunit: accD5_3 (4535765_03065).
- Acetyl-CoA => alpha-Isopropylmalate. alpha-Isopropylmalate + CoA <=> Acetyl-CoA + 3-Methyl-2-oxobutanoic acid + H2O (R01213, EC 2.3.3.13). Catalysed by 2-isopropylmalate synthase: leuA_1 (4535765_00438), leuA_2 (4535765_04659).
- Phosphoenolpyruvate => Pyruvate. Nucleoside triphosphate + Pyruvate <=> NDP + Phosphoenolpyruvate (R02320, EC 2.7.1.40). Catalysed by pyruvate kinase: pyk3.
- Oxaloacetate <=> Phosphoenolpyruvate. GTP + Oxaloacetate <=> GDP + Phosphoenolpyruvate + CO2 (R00431, EC 4.1.1.32). Catalysed by phosphoenolpyruvate carboxykinase (GTP): pckA (4535765_04222).
- Oxaloacetate <=> Phosphoenolpyruvate. ITP + Oxaloacetate <=> IDP + Phosphoenolpyruvate + CO2 (R00726, EC 4.1.1.32). Catalysed by phosphoenolpyruvate carboxykinase (GTP): pckA.
- (S)-Malate <=> Fumarate. (S)-Malate <=> Fumarate + H2O (R01082, EC 4.2.1.2). Catalysed by fumarate hydratase, class I: fumB (4535765_01303); fumarate hydratase, class II: fumC (4535765_01183).
- (S)-Malate <=> Oxaloacetate. (S)-Malate + FAD <=> Oxaloacetate + FADH2 (R01257, EC 1.1.5.4). Catalysed by malate dehydrogenase (quinone): mqo_1 (4535765_01952), mqo_2 (4535765_02379).
- (S)-Lactate => Acetate. (S)-Lactate + Oxygen <=> Acetate + CO2 + H2O (R00319, EC 1.13.12.4). Catalysed by lactate 2-monooxygenase: 4535765_02427.
- (S)-Lactate <=> Pyruvate. (S)-Lactate + NAD+ <=> Pyruvate + NADH + H+ (R00703, EC 1.1.1.27). Catalysed by L-lactate dehydrogenase: ldh2 (4535765_02095).
- Ethanol <=> Acetaldehyde. Ethanol + NADP+ <=> Acetaldehyde + NADPH + H+ (R00746, EC 1.1.1.2). Catalysed by alcohol dehydrogenase (NADP+): adhC2 (4535765_03763).
- Acetaldehyde <=> Acetyl-CoA. Acetaldehyde + CoA + NAD+ <=> Acetyl-CoA + NADH + H+ (R00228, EC 1.2.1.10). Catalysed by acetaldehyde dehydrogenase: dmpF (4535765_04742).
- Acetaldehyde <=> Acetate. Acetaldehyde + NAD+ + H2O <=> Acetate + NADH + H+ (R00710, EC 1.2.1.3). Catalysed by aldehyde dehydrogenase (NAD+): betB_1 (4535765_00362), 4535765_00823, gbsA (4535765_04333), xylC_3 (4535765_02377), 4535765_01616, 4535765_04216, 4535765_04318.
- Acetaldehyde <=> Acetate. Acetaldehyde + NADP+ + H2O <=> Acetate + NADPH + H+ (R00711, EC 1.2.1.-). Catalysed by aldehyde dehydrogenase: thcA (4535765_03555).
- Ethanol <=> Acetaldehyde. Ethanol + NAD+ <=> Acetaldehyde + NADH + H+ (R00754, EC 1.1.1.1). Catalysed by S-(hydroxymethyl)glutathione dehydrogenase / alcohol dehydrogenase: frmA (4535765_03068); alcohol dehydrogenase, propanol-preferring: adhT (4535765_04374), 4535765_03956, adh_2 (4535765_04135).
- (R)-S-Lactoylglutathione => (R)-Lactate. (R)-S-Lactoylglutathione + H2O <=> Glutathione + (R)-Lactate (R01736, EC 3.1.2.6). Catalysed by hydroxyacylglutathione hydrolase: 4535765_02137, baeB_2 (4535765_00889).

## Compounds on the reference map, across all species
Pyruvate; Acetyl-CoA; Acetate; Oxaloacetate; Succinate; Formate; Thiamin diphosphate; Phosphoenolpyruvate; Malonyl-CoA; Acetaldehyde; Fumarate; (S)-Malate; (S)-Lactate; Acetyl phosphate; (R)-Lactate; Acetoacetyl-CoA; (S)-Lactaldehyde; Ethanol; Methylglyoxal; (R)-Lactaldehyde; (R)-2-Hydroxybutane-1,2,4-tricarboxylate; (R)-2-Ethylmalate; alpha-Isopropylmalate; Acetylenedicarboxylate; (R)-S-Lactoylglutathione; 2-Hydroxyethylenedicarboxylate; 2-(alpha-Hydroxyethyl)thiamine diphosphate; Acetyl adenylate; 2-Propylmalate; Enzyme N6-(lipoyl)lysine; Enzyme N6-(dihydrolipoyl)lysine; [Dihydrolipoyllysine-residue acetyltransferase] S-acetyldihydrolipoyllysine

The pathway described above: Pyruvate metabolism - Rhodococcus rhodochrous
KEGG pathway rrt00620
Class: Metabolism > Carbohydrate metabolism

## Modules complete in this genome
- Phosphate acetyltransferase-acetate kinase pathway, acetyl-CoA => acetate (M00579)
- Pyruvate oxidation, pyruvate => acetyl-CoA (M00307)

## Related pathways
- Glycolysis / Gluconeogenesis; Citrate cycle (TCA cycle); Fatty acid biosynthesis; Alanine, aspartate and glutamate metabolism; Glycine, serine and threonine metabolism; Valine, leucine and isoleucine biosynthesis; Lysine biosynthesis; Glyoxylate and dicarboxylate metabolism; Propanoate metabolism; Butanoate metabolism; Nicotinate and nicotinamide metabolism
